One subsystem of EMBL GEMs Sphingorhabdus marina DSM 22363, a genome-scale metabolic model of Sphingorhabdus marina DSM 22363: 13 reactions and 21 genes.
The model file names no subsystems; reactions are grouped by the subsystem or pathway that their identifiers have in BiGG, VMH, KEGG or MetaCyc, so a group may be only a fragment of its pathway.

reaction | equation | compartment | EC | gene rule | PMID
Alanyl aminopeptidase (cys-gly) | Cys-Gly + H2O → L-Cysteine + Glycine | cytosol | 3.4.13.18 | WP_074204131.1 or WP_074204709.1 or WP_074205348.1 or WP_074206448.1 | -
Cysteine synthase  Thiosulfate | O-Acetyl-L-serine + Reduced thioredoxin + Thiosulfate ⇌ Acetate + L-Cysteine + H+ + Sulfite + Oxidized thioredoxin | cytosol | 2.5.1.47, 2.5.1.49, 4.2.99.8 | WP_074205710.1 | -
Cysteine Desulfhydrase | L-Cysteine + H2O → Hydrogen sulfide + Ammonium + Pyruvate | cytosol | 4.4.1.8 | WP_074204711.1 or WP_084192513.1 | -
Cysteine synthase | O-Acetyl-L-serine + Hydrogen sulfide → Acetate + L-Cysteine + H+ | cytosol | 2.5.1.65 | WP_074205710.1 or WP_074206469.1 | -
Cysteine desulfurase | L-Cysteine → L-Alanine + Sulfur | cytosol | - | WP_074205348.1 | -
Cysteine synthase | O-Acetyl-L-serine + Hydrogen sulfide → Acetate + L-Cysteine | cytosol | 2.5.1.47, 2.5.1.65 | WP_074205710.1 | -
Sulfate adenyltransferase | ATP + GTP + H2O + Sulfate → Adenosine 5'-phosphosulfate + GDP + Phosphate + Diphosphate | cytosol | 2.7.7.4 | WP_074204525.1 or (WP_074205137.1 and WP_074206276.1) | -
Adenylyl-sulfate kinase | Adenosine 5'-phosphosulfate + ATP → ADP + H+ + 3'-Phosphoadenylyl sulfate | cytosol | 2.7.1.25 | WP_074206530.1 | -
Phosphoadenylyl-sulfate reductase (thioredoxin) | 3'-Phosphoadenylyl sulfate + Reduced thioredoxin → 2 H+ + Adenosine 3',5'-bisphosphate + Sulfite + Oxidized thioredoxin | cytosol | 1.8.4.8 | WP_074205240.1 or WP_074205590.1 | -
3',5'-bisphosphate nucleotidase | H2O + Adenosine 3',5'-bisphosphate → AMP + Phosphate | cytosol | 3.1.3.7 | WP_074204485.1 or WP_074205132.1 or WP_074206531.1 | -
Phosphoadenylyl-sulfate reductase (glutaredoxin) | Glutaredoxin (reduced) + 3'-Phosphoadenylyl sulfate → Glutaredoxin (oxidized) + 2 H+ + Adenosine 3',5'-bisphosphate + Sulfite | cytosol | 1.8.4.8 | WP_074205829.1 or WP_074206170.1 | -
Serine O-acetyltransferase | Acetyl-CoA + L-Serine ⇌ O-Acetyl-L-serine + CoA | cytosol | 2.3.1.30 | WP_074205284.1 | -
O-acetyl-L-serine sulfhydrylase | O-Acetyl-L-serine + Thiosulfate → Acetate + S-Sulfo-L-cysteine | cytosol | 2.5.1.47 | WP_074204109.1 or WP_074205710.1 | -

Subsystem: Cysteine Metabolism